RNA biosynthesis > transcriptional regulation > transcription factor (SRS)
Chenopodium quinoa, MapMan bin assignment (PLAZA 5.0)

Identifier: 15.5.45
Parent bin: RNA biosynthesis > transcriptional regulation

Genes assigned to this bin (8):
AUR62014445, AUR62016794, AUR62010428, AUR62007636, LOC110685896, AUR62006536, AUR62034552, LOC110736288
